Bipolaris_sorokiniana_carvefungi (JorgeAEP/JorgeEspejel_MasterThesis): Citrate cycle (TCA cycle)
Organism: Bipolaris sorokiniana
11 reactions and 12 genes.
The model file names no subsystems; reactions are grouped by the subsystem or pathway that their identifiers have in BiGG, VMH, KEGG or MetaCyc, so a group may be only a fragment of its pathway.

- (S)-malate + NAD(1-) <=> H+ + NADH(2-) + oxaloacetate(2-) in the mitochondrion. (S)-malate:NAD+ oxidoreductase (1.1.1.37|1.1.1.299), encoded by XP_007696587.1 or XP_007701570.1.
- acetyl-CoA(4-) + H2O + oxaloacetate(2-) => citrate(3-) + coenzyme A(4-) + H+ in the mitochondrion. acetyl-CoA:oxaloacetate C-acetyltransferase (thioester-hydrolysing) (2.3.3.1|2.3.3.3|2.3.3.16), encoded by XP_007694634.1 or XP_007705145.1.
- citrate(3-) => cis-aconitate(3-) + H2O in the mitochondrion. citrate hydro-lyase (cis-aconitate-forming) (4.2.1.3), encoded by XP_007704313.1.
- cis-aconitate(3-) + H2O <=> isocitric acid in the mitochondrion. isocitrate hydro-lyase (cis-aconitate-forming) (4.2.1.3), encoded by XP_007704313.1.
- isocitric acid + NAD(1-) => 2-oxoglutarate + CO2 + NADH(2-) in the mitochondrion. isocitrate:NAD+ oxidoreductase (decarboxylating) (1.1.1.41|1.1.1.286), encoded by XP_007701617.1 or XP_007702395.1.
- ATP(4-) + citrate(3-) + coenzyme A(4-) => acetyl-CoA(4-) + ADP(3-) + oxaloacetate(2-) + phosphate in the cytosol. acetyl-CoA:oxaloacetate C-acetyltransferase [(pro-S)-carboxymethyl-forming. ADP-phosphorylating] (2.3.3.8), encoded by XP_007702800.1.
- (S)-malate + NAD(1-) <=> H+ + NADH(2-) + oxaloacetate(2-) in the cytosol. (S)-malate:NAD+ oxidoreductase (1.1.1.37|1.1.1.299), encoded by XP_007696587.1 or XP_007701570.1.
- fumarate(2-) + H2O => (S)-malate in the cytosol. (S)-malate hydro-lyase (fumarate-forming) (4.2.1.2), encoded by XP_007697763.1.
- ADP(3-) + phosphate + succinyl-CoA => ATP(4-) + coenzyme A(4-) + succinate(2-) in the mitochondrion. Succinate:CoA ligase (ADP-forming) (6.2.1.5), encoded by XP_007694827.1.
- ubiquinone-6 + succinate(2-) => fumarate(2-) + ubiquinol-6 in the mitochondrion. Complex II (1.3.5.1) (EC 1.3.5.4), encoded by XP_007701408.1.
- ATP(4-) + hydrogencarbonate + pyruvate => ADP(3-) + H+ + oxaloacetate(2-) + phosphate in the cytosol. Pyruvate:carbon-dioxide ligase (ADP-forming) (6.4.1.1), encoded by XP_007702113.1.

Genes: XP_007696587.1, XP_007701570.1, XP_007701617.1, XP_007702395.1, XP_007701408.1, XP_007694634.1, XP_007705145.1, XP_007702800.1, XP_007697763.1, XP_007704313.1, XP_007694827.1, XP_007702113.1